# DNA replication - Tritonibacter scottomollicae
KEGG pathway tsco03030
Organism: Tritonibacter scottomollicae (Prokaryotes > Bacteria > Alphaproteobacteria > Tritonibacter)
Derived from the reference map by orthology, which does not show that the pathway is active here.
Class: Genetic Information Processing > Replication and repair

A complex network of interacting proteins and enzymes is required for DNA replication. Generally, DNA replication follows a multistep enzymatic pathway. At the DNA replication fork, a DNA helicase (DnaB or MCM complex) precedes the DNA synthetic machinery and unwinds the duplex parental DNA in cooperation with the SSB or RPA. On the leading strand, replication occurs continuously in a 5 to 3 direction, whereas on the lagging strand, DNA replication occurs discontinuously by synthesis and joining of short Okazaki fragments. In prokaryotes, the leading strand replication apparatus consists of a DNA polymerase (pol III core), a sliding clamp (beta), and a clamp loader (gamma delta complex). The DNA primase (DnaG) is needed to form RNA primers. Normally, during replication of the lagging-strand DNA template, an RNA primer is removed either by an RNase H or by the 5 to 3 exonuclease activity of DNA pol I, and the DNA ligase joins the Okazaki fragments. In eukaryotes, three DNA polymerases (alpha, delta, and epsilon) have been identified. DNA primase forms a permanent complex with DNA polymerase alpha. PCNA and RFC function as a clamp and a clamp loader. FEN 1 and RNase H1 remove the RNA from the Okazaki fragments and DNA ligase I joins the DNA.

Genes
- dnaQ (R1T40_16190): DNA polymerase III subunit epsilon [K02342; EC 2.7.7.7]
- dnaE (R1T40_03350): DNA polymerase III subunit alpha [K02337; EC 2.7.7.7]
- R1T40_13370: DNA polymerase III subunit gamma/tau [K02343; EC 2.7.7.7]
- R1T40_20655: DNA polymerase III subunit delta' [K02341; EC 2.7.7.7]
- R1T40_15430: DNA polymerase III subunit delta [K02340; EC 2.7.7.7]
- R1T40_04310: DNA polymerase III subunit chi [K02339; EC 2.7.7.7]
- dnaN (R1T40_16810): DNA polymerase III subunit beta [K02338; EC 2.7.7.7]
- dnaG (R1T40_10285): DNA primase [K02316; EC 2.7.7.101]
- ssb (R1T40_04850): single-stranded DNA-binding protein [K03111]
- ssb (R1T40_18470): single-stranded DNA-binding protein [K03111]
- rnhA (R1T40_19000): ribonuclease HI [K03469; EC 3.1.26.4]
- R1T40_15515: ribonuclease HII [K03470; EC 3.1.26.4]
- polA (R1T40_17380): DNA polymerase I [K02335; EC 2.7.7.7]
- ligA (R1T40_04985): NAD-dependent DNA ligase LigA [K01972; EC 6.5.1.2]
